Naphthalene degradation - Acetobacter pasteurianus IFO 3283-07
KEGG pathway apu00626
Organism: Acetobacter pasteurianus IFO 3283-07 (Prokaryotes > Bacteria > Alphaproteobacteria > Acetobacter)
The steps and any description are KEGG's general ones. This genome's genes are matched to them by orthology.
Class: Metabolism > Xenobiotics biodegradation and metabolism

Reactions
* 1-Hydroxymethylnaphthalene => 1-Naphthaldehyde. 1-Hydroxymethylnaphthalene + NAD+ <=> 1-Naphthaldehyde + NADH + H+ (R06917, EC 1.1.1.1). Catalysed by S-(hydroxymethyl)glutathione dehydrogenase / alcohol dehydrogenase: APA07_12700; alcohol dehydrogenase, propanol-preferring: APA07_00250, APA07_08590.
* (2-Naphthyl)methanol => 2-Naphthaldehyde. (2-Naphthyl)methanol + NAD+ <=> 2-Naphthaldehyde + NADH + H+ (R06927, EC 1.1.1.1). Catalysed by S-(hydroxymethyl)glutathione dehydrogenase / alcohol dehydrogenase: APA07_12700; alcohol dehydrogenase, propanol-preferring: APA07_00250, APA07_08590.

Compounds on the reference map, across all species
Catechol; Succinyl-CoA; 2,5-Dihydroxybenzoate; Salicylate; Naphthalene; (2-Naphthyl)methanol; 2,3-Dihydroxytoluene; Naphthalene-1,2-diol; 1-Hydroxy-2-naphthoate; cis-1,2-Dihydronaphthalene-1,2-diol; Salicylaldehyde; trans-o-Hydroxybenzylidenepyruvate; 2-Hydroxychromene-2-carboxylate; 4-Methylcatechol; 1-Methylnaphthalene; cis-1,2-Dihydroxy-1,2-dihydro-8-methylnaphthalene; 1,2-Dihydroxy-8-methylnaphthalene; 2-Hydroxy-8-methylchromene-2-carboxylate; 2-Hydroxy-3-methylbenzalpyruvate; 3-Methylsalicylaldehyde; 3-Methylsalicylate; 1-Hydroxymethylnaphthalene; 1-Naphthaldehyde; 1-Naphthoic acid; cis-1,2-Dihydroxy-1,2-dihydro-8-carboxynaphthalene; 1,2-Dihydroxy-8-carboxynaphthalene; 2-Carboxy-2-hydroxy-8-carboxychromene; 2-Hydroxy-3-carboxybenzalpyruvate; 3-Formylsalicylic acid; 2-Hydroxyisophthalic acid; 2-Methylnaphthalene; 2-Naphthaldehyde; 4-Formylsalicylic acid; 2-Naphthoic acid; cis-1,2-Dihydroxy-1,2-dihydro-7-methylnaphthalene; 4-Methylsalicylate; cis-1,2-Dihydroxy-1,2-dihydro-7-hydroxymethylnaphthalene; 1,2-Dihydroxy-7-hydroxymethylnaphthalene; 2-Hydroxy-7-hydroxymethylchromene-2-carboxylate; 2-Hydroxy-4-hydroxymethylbenzalpyruvate; 4-Hydroxymethylsalicylaldehyde; 4-Hydroxymethylsalicylate; 4-Hydroxymethylcatechol; 5,6,7,8-Tetrahydro-2-naphthoic acid; cis-2-Carboxycyclohexyl-acetic acid; Decahydro-2-naphthoic acid; Tetralin; 2-Naphtylmethylsuccinic acid; Naphthyl-2-methyl-succinyl-CoA; Naphthyl-2-methylene-succinyl-CoA; Naphthyl-2-hydroxymethyl-succinyl CoA; Naphthyl-2-oxomethyl-succinyl-CoA; 2-Naphthoyl-CoA; 1,6-Naphthalenedisulfonic acid; 2,6-Naphthalenedisulfonic acid; 1,2-Dihydroxynaphthalene-6-sulfonate; (Z)-4-(2-Hydroxy-5-sulfonatophenyl)-2-oxo-3-butenoate; 5-Sulfosalicylate; 1-Naphthalenesulfonic acid; 2-Naphthalenesulfonic acid

Related pathways
* Tyrosine metabolism
